# RNA biosynthesis > RNA polymerase II-dependent transcription > transcription co-activation > SAGA complex > SPT recruitment module > component HAF/TAF1

Organism: Brassica oleracea
Source: MapMan bin assignment (PLAZA 5.0)

Genes assigned to this bin (2):
- BolC8t47960H
- BolC1t04467H

Identifier: 15.3.4.3.3.4
Parent bin: RNA biosynthesis > RNA polymerase II-dependent transcription > transcription co-activation > SAGA complex > SPT recruitment module
